2817477.3 (emmamglass/ProbioticsAndWomensHealth): Tyrosine metabolism
Organism: Bacillus paramobilis
15 reactions and 19 genes.
The model file names no subsystems; reactions are grouped by the subsystem or pathway that their identifiers have in BiGG, VMH, KEGG or MetaCyc, so a group may be only a fragment of its pathway.
Gene identifiers with a prefix, such as ced:LH89_16320, appear to be sequence matches in KEGG and can belong to other species.

1. 3-Hydroxyphenylacetate,NADH:oxygen oxidoreductase (3-hydroxylating) (rxn02363_c), EC 1.14.13.3, 1.14.14.9
   3-Hydroxyphenylacetate + NADH + O2 + H+ → Homoprotocatechuate + H2O + NAD  (cytosol)
   Genes: ced:LH89_16320

2. 4-hydroxyphenylacetate,NADH:oxygen oxidoreductase (3-hydroxylating) (rxn01945_c), EC 1.14.13.3, 1.14.14.9
   4-Hydroxyphenylacetate + NADH + O2 + H+ → Homoprotocatechuate + H2O + NAD  (cytosol)
   Genes: ced:LH89_16320

3. Adrenaline Oxidase (rxn21212_c), EC 1.4.3.4
   L-Adrenaline + H2O + O2 → 3,4-Dihydroxymandelaldehyde + H2O2 + Methanamine  (cytosol)
   Genes: bca:BCE_2008 or btf:YBT020_10535

4. 3,4-Dihydroxyphenylglycolaldehyde Reductase (rxn38318_c), EC 1.1.1.1
   NADH + H+ + 3,4-Dihydroxymandelaldehyde ⇌ 3,4-Dihydroxyphenylethyleneglycol + NAD  (cytosol)
   Genes: bwd:CT694_23480 or bcef:BcrFT9_02038 or reh:H16_B1699 or bwd:CT694_18430 or bal:BACI_c34570 or bcz:BCE33L3221 or bby:CY96_16445 or bcz:BCE33L2838 or btk:BT9727_0165 or bwd:CT694_12030 or bcr:BCAH187_C0241 or bwd:CT694_11815

5. Normetanephrine Oxidase (rxn21214_c), EC 1.4.3.4
   L-Normetanephrine + H2O + O2 → 3-Methoxy-4-hydroxyphenylglycolaldehyde + NH3 + H2O2  (cytosol)
   Genes: bca:BCE_2008 or btf:YBT020_10535

6. 4-(2-Aminoethyl)-1,2-benzenediol:oxygen (rxn27000_c), EC 1.4.3.21, 1.4.3.4, 1.4.3.6
   Dopamine + H2O + O2 → Protocatechuatealdehyde + NH3 + H2O2  (cytosol)
   Genes: bca:BCE_2008 or btf:YBT020_10535

7. Tyramine:oxygen oxidoreductase(deaminating)(flavin-containing) (rxn01715_c), EC 1.4.3.21, 1.4.3.4, 1.4.3.6
   Tyramine + H2O + O2 → 4-Hydroxyphenylacetaldehyde + NH3 + H2O2  (cytosol)
   Genes: bca:BCE_2008 or btf:YBT020_10535

8. Metanephrine Oxidase (rxn21216_c), EC 1.4.3.4
   L-Metanephrine + H2O + O2 → H2O2 + Methanamine + 3-Methoxy-4-hydroxyphenylglycolaldehyde  (cytosol)
   Genes: bca:BCE_2008 or btf:YBT020_10535

9. 3-Methoxytyramine:Oxygen Oxidoreductase (Deaminating) (Copper-Containing) (rxn03342_c), EC 1.4.3.4
   3-Methoxytyramine + H2O + O2 → 3-Methoxy-4-hydroxyphenylacetaldehyde + NH3 + H2O2  (cytosol)
   Genes: bca:BCE_2008 or btf:YBT020_10535

10. Noradrenaline Oxidase (rxn21211_c), EC 1.4.3.4
   Arterenol + H2O + O2 → NH3 + H2O2 + 3,4-Dihydroxymandelaldehyde  (cytosol)
   Genes: bca:BCE_2008 or btf:YBT020_10535

11. Homogentisate 1,2-dioxygenase (rxn32572_c), EC 1.13.11.5
   Homogentisate + O2 → 4-Maleylacetoacetate + H+  (cytosol)
   Genes: bcer:BCK_06705

12. 4-Maleylacetoacetate cis-trans-isomerase (rxn02276_c), EC 5.2.1.2
   4-Maleylacetoacetate ⇌ Fumarylacetoacetate  (cytosol)

13. 4-Fumarylacetoacetate fumarylhydrola (rxn38106_c), EC 3.7.1.2
   Fumarylacetoacetate + H2O → H+ + Fumarate + Acetoacetate  (cytosol)
   Genes: bbe:BBR47_40870

14. 3-Fumarylpyruvate Fumarylhydrolase (rxn00801_c), EC 3.7.1.-, 3.7.1.20, 3.7.1.5
   3-Fumarylpyruvate + H2O → Pyruvate + H+ + Fumarate  (cytosol)
   Genes: gyc:GYMC61_2313

15. 3,4-Dihydroxy-L-Phenylalanine:Oxygen 4,5-Oxidoreductase (Recyclizing) (rxn01494_c), EC 1.13.11.-, 1.13.11.29
   L-Dopa + O2 → 4-(L-Alanin-3-yl)-2-hydroxy-cis,cis-muconate 6-semialdehyde + H+  (cytosol)
   Genes: bcg:BCG9842_B3482